698960.3 (emmamglass/Gardnerella_Pangenome): Aminobenzoate degradation
Organism: Gardnerella greenwoodii 00703Dmash
3 reactions and 3 genes.
The model file names no subsystems; reactions are grouped by the subsystem or pathway that their identifiers have in BiGG, VMH, KEGG or MetaCyc, so a group may be only a fragment of its pathway.
Identifiers like lagg:B0E33_10030 are KEGG genes, often of other species, which seem to stand in for this genome's matching genes.

- Benzamide + H2O -> Benzoate + NH3 in the cytosol. Acylamide aminohydrolase (EC 3.5.1.4), encoded by lagg:B0E33_10030 or vei:Veis_0353.
- Nitrobenzol + NADPH + H+ <-> Nitrosobenzene + H2O + NADP in the cytosol. nitrosobenzene:NADP+ oxidoreductase (EC 1.7.1.-), encoded by ag:AAK26512.
- NADPH + H+ + Nitrosobenzene <-> N-Hydroxyarylamine + NADP in the cytosol. hydroxylaminobenzene:NADP+ oxidoreductase (EC 1.7.1.-), encoded by ag:AAK26512.